A KEGG organism pathway
Organism: Alteromonas naphthalenivorans (Prokaryotes > Bacteria > other Gammaproteobacteria > Alteromonas)
Projected from a reference pathway through KEGG orthologs, so not all of it need apply to this organism.

Reaction sequence 1
1. Palmitoyl-CoA => trans-Hexadec-2-enoyl-CoA. Palmitoyl-CoA + FAD <=> trans-Hexadec-2-enoyl-CoA + FADH2 (R01279, EC 1.3.8.7, 1.3.99.-). Catalysed by acyl-CoA dehydrogenase: ambt_06540, ambt_18510; acyl-CoA dehydrogenase: fadE (ambt_08925), ambt_03485.
2. trans-Hexadec-2-enoyl-CoA <=> (S)-3-Hydroxyhexadecanoyl-CoA. (S)-3-Hydroxyhexadecanoyl-CoA <=> trans-Hexadec-2-enoyl-CoA + H2O (R04738, EC 4.2.1.17). Catalysed by 3-hydroxyacyl-CoA dehydrogenase / enoyl-CoA hydratase / 3-hydroxybutyryl-CoA epimerase: fadJ (ambt_12355); 3-hydroxyacyl-CoA dehydrogenase / enoyl-CoA hydratase / 3-hydroxybutyryl-CoA epimerase / enoyl-CoA isomerase: fadB (ambt_15565).
3. (S)-3-Hydroxyhexadecanoyl-CoA <=> 3-Oxopalmitoyl-CoA. (S)-3-Hydroxyhexadecanoyl-CoA + NAD+ <=> 3-Oxopalmitoyl-CoA + NADH + H+ (R04737, EC 1.1.1.35). Catalysed by 3-hydroxyacyl-CoA dehydrogenase / enoyl-CoA hydratase / 3-hydroxybutyryl-CoA epimerase: fadJ; 3-hydroxyacyl-CoA dehydrogenase / enoyl-CoA hydratase / 3-hydroxybutyryl-CoA epimerase / enoyl-CoA isomerase: fadB; 3-hydroxyacyl-CoA dehydrogenase: ambt_06575.
4. 3-Oxopalmitoyl-CoA <=> Tetradecanoyl-CoA + Acetyl-CoA. Tetradecanoyl-CoA + Acetyl-CoA <=> CoA + 3-Oxopalmitoyl-CoA (R03991, EC 2.3.1.16). Catalysed by acetyl-CoA acyltransferase: ambt_06580, fadI (ambt_12360), fadA (ambt_15570).
5. Tetradecanoyl-CoA => trans-Tetradec-2-enoyl-CoA. Tetradecanoyl-CoA + FAD <=> trans-Tetradec-2-enoyl-CoA + FADH2 (R03990, EC 1.3.8.7, 1.3.99.-). Catalysed by acyl-CoA dehydrogenase: ambt_06540, ambt_18510; acyl-CoA dehydrogenase: fadE, ambt_03485.
6. trans-Tetradec-2-enoyl-CoA <=> (S)-3-Hydroxytetradecanoyl-CoA. (S)-3-Hydroxytetradecanoyl-CoA <=> trans-Tetradec-2-enoyl-CoA + H2O (R04740, EC 4.2.1.17). Catalysed by 3-hydroxyacyl-CoA dehydrogenase / enoyl-CoA hydratase / 3-hydroxybutyryl-CoA epimerase: fadJ; 3-hydroxyacyl-CoA dehydrogenase / enoyl-CoA hydratase / 3-hydroxybutyryl-CoA epimerase / enoyl-CoA isomerase: fadB.
7. (S)-3-Hydroxytetradecanoyl-CoA <=> 3-Oxotetradecanoyl-CoA. (S)-3-Hydroxytetradecanoyl-CoA + NAD+ <=> 3-Oxotetradecanoyl-CoA + NADH (R04739, EC 1.1.1.35). Catalysed by 3-hydroxyacyl-CoA dehydrogenase / enoyl-CoA hydratase / 3-hydroxybutyryl-CoA epimerase: fadJ; 3-hydroxyacyl-CoA dehydrogenase / enoyl-CoA hydratase / 3-hydroxybutyryl-CoA epimerase / enoyl-CoA isomerase: fadB; 3-hydroxyacyl-CoA dehydrogenase: ambt_06575.
8. 3-Oxotetradecanoyl-CoA <=> Lauroyl-CoA + Acetyl-CoA. Lauroyl-CoA + Acetyl-CoA <=> CoA + 3-Oxotetradecanoyl-CoA (R03858, EC 2.3.1.16). Catalysed by acetyl-CoA acyltransferase: ambt_06580, fadI, fadA.
9. Lauroyl-CoA => 2-trans-Dodecenoyl-CoA. Lauroyl-CoA + FAD <=> 2-trans-Dodecenoyl-CoA + FADH2 (R03857, EC 1.3.8.7, 1.3.99.-). Catalysed by acyl-CoA dehydrogenase: ambt_06540, ambt_18510; acyl-CoA dehydrogenase: fadE, ambt_03485.
10. 2-trans-Dodecenoyl-CoA <=> (S)-3-Hydroxydodecanoyl-CoA. (S)-3-Hydroxydodecanoyl-CoA <=> 2-trans-Dodecenoyl-CoA + H2O (R04170, EC 4.2.1.17). Catalysed by 3-hydroxyacyl-CoA dehydrogenase / enoyl-CoA hydratase / 3-hydroxybutyryl-CoA epimerase: fadJ; 3-hydroxyacyl-CoA dehydrogenase / enoyl-CoA hydratase / 3-hydroxybutyryl-CoA epimerase / enoyl-CoA isomerase: fadB.
11. (S)-3-Hydroxydodecanoyl-CoA <=> 3-Oxododecanoyl-CoA. (S)-3-Hydroxydodecanoyl-CoA + NAD+ <=> 3-Oxododecanoyl-CoA + NADH + H+ (R04741, EC 1.1.1.35). Catalysed by 3-hydroxyacyl-CoA dehydrogenase / enoyl-CoA hydratase / 3-hydroxybutyryl-CoA epimerase: fadJ; 3-hydroxyacyl-CoA dehydrogenase / enoyl-CoA hydratase / 3-hydroxybutyryl-CoA epimerase / enoyl-CoA isomerase: fadB; 3-hydroxyacyl-CoA dehydrogenase: ambt_06575.
12. 3-Oxododecanoyl-CoA <=> Decanoyl-CoA + Acetyl-CoA. Decanoyl-CoA + Acetyl-CoA <=> CoA + 3-Oxododecanoyl-CoA (R04742, EC 2.3.1.16). Catalysed by acetyl-CoA acyltransferase: ambt_06580, fadI, fadA.
13. Decanoyl-CoA => trans-Dec-2-enoyl-CoA. Decanoyl-CoA + FAD <=> trans-Dec-2-enoyl-CoA + FADH2 (R04754, EC 1.3.8.7, 1.3.99.-). Catalysed by acyl-CoA dehydrogenase: ambt_06540, ambt_18510; acyl-CoA dehydrogenase: fadE, ambt_03485.
14. trans-Dec-2-enoyl-CoA <=> (S)-Hydroxydecanoyl-CoA. (S)-Hydroxydecanoyl-CoA <=> trans-Dec-2-enoyl-CoA + H2O (R04744, EC 4.2.1.17). Catalysed by 3-hydroxyacyl-CoA dehydrogenase / enoyl-CoA hydratase / 3-hydroxybutyryl-CoA epimerase: fadJ; 3-hydroxyacyl-CoA dehydrogenase / enoyl-CoA hydratase / 3-hydroxybutyryl-CoA epimerase / enoyl-CoA isomerase: fadB.
15. (S)-Hydroxydecanoyl-CoA <=> 3-Oxodecanoyl-CoA. (S)-Hydroxydecanoyl-CoA + NAD+ <=> 3-Oxodecanoyl-CoA + NADH + H+ (R04743, EC 1.1.1.35). Catalysed by 3-hydroxyacyl-CoA dehydrogenase: ambt_06575.
16. 3-Oxodecanoyl-CoA <=> Octanoyl-CoA + Acetyl-CoA. Octanoyl-CoA + Acetyl-CoA <=> CoA + 3-Oxodecanoyl-CoA (R03778, EC 2.3.1.16). Catalysed by acetyl-CoA acyltransferase: ambt_06580, fadI, fadA.
17. Octanoyl-CoA => trans-Oct-2-enoyl-CoA. Octanoyl-CoA + FAD <=> trans-Oct-2-enoyl-CoA + FADH2 (R03777, EC 1.3.8.7, 1.3.99.-). Catalysed by acyl-CoA dehydrogenase: ambt_06540, ambt_18510; acyl-CoA dehydrogenase: fadE, ambt_03485.
18. trans-Oct-2-enoyl-CoA <=> (S)-3-Hydroxyoctanoyl-CoA. (S)-3-Hydroxyoctanoyl-CoA <=> trans-Oct-2-enoyl-CoA + H2O (R04746, EC 4.2.1.17). Catalysed by 3-hydroxyacyl-CoA dehydrogenase / enoyl-CoA hydratase / 3-hydroxybutyryl-CoA epimerase: fadJ; 3-hydroxyacyl-CoA dehydrogenase / enoyl-CoA hydratase / 3-hydroxybutyryl-CoA epimerase / enoyl-CoA isomerase: fadB.
19. (S)-3-Hydroxyoctanoyl-CoA <=> 3-Oxooctanoyl-CoA. (S)-3-Hydroxyoctanoyl-CoA + NAD+ <=> 3-Oxooctanoyl-CoA + NADH + H+ (R04745, EC 1.1.1.35). Catalysed by 3-hydroxyacyl-CoA dehydrogenase / enoyl-CoA hydratase / 3-hydroxybutyryl-CoA epimerase: fadJ; 3-hydroxyacyl-CoA dehydrogenase / enoyl-CoA hydratase / 3-hydroxybutyryl-CoA epimerase / enoyl-CoA isomerase: fadB; 3-hydroxyacyl-CoA dehydrogenase: ambt_06575.
20. 3-Oxooctanoyl-CoA <=> Hexanoyl-CoA + Acetyl-CoA. Hexanoyl-CoA + Acetyl-CoA <=> CoA + 3-Oxooctanoyl-CoA (R04747, EC 2.3.1.16). Catalysed by acetyl-CoA acyltransferase: ambt_06580, fadI, fadA.
21. Hexanoyl-CoA => trans-Hex-2-enoyl-CoA. Hexanoyl-CoA + FAD <=> trans-Hex-2-enoyl-CoA + FADH2 (R04751, EC 1.3.8.7, 1.3.99.-). Catalysed by acyl-CoA dehydrogenase: ambt_06540, ambt_18510; acyl-CoA dehydrogenase: fadE, ambt_03485.
22. trans-Hex-2-enoyl-CoA <=> (S)-Hydroxyhexanoyl-CoA. (S)-Hydroxyhexanoyl-CoA <=> trans-Hex-2-enoyl-CoA + H2O (R04749, EC 4.2.1.17). Catalysed by 3-hydroxyacyl-CoA dehydrogenase / enoyl-CoA hydratase / 3-hydroxybutyryl-CoA epimerase: fadJ; 3-hydroxyacyl-CoA dehydrogenase / enoyl-CoA hydratase / 3-hydroxybutyryl-CoA epimerase / enoyl-CoA isomerase: fadB.
23. (S)-Hydroxyhexanoyl-CoA <=> 3-Oxohexanoyl-CoA. (S)-Hydroxyhexanoyl-CoA + NAD+ <=> 3-Oxohexanoyl-CoA + NADH + H+ (R04748, EC 1.1.1.35). Catalysed by 3-hydroxyacyl-CoA dehydrogenase / enoyl-CoA hydratase / 3-hydroxybutyryl-CoA epimerase: fadJ; 3-hydroxyacyl-CoA dehydrogenase / enoyl-CoA hydratase / 3-hydroxybutyryl-CoA epimerase / enoyl-CoA isomerase: fadB; 3-hydroxyacyl-CoA dehydrogenase: ambt_06575.
24. 3-Oxohexanoyl-CoA <=> Butanoyl-CoA + Acetyl-CoA. Acetyl-CoA + Butanoyl-CoA <=> CoA + 3-Oxohexanoyl-CoA (R01177, EC 2.3.1.16, 2.3.1.9). Catalysed by acetyl-CoA C-acetyltransferase: ambt_10270, ambt_06580; acetyl-CoA acyltransferase: ambt_06580, fadI, fadA.
25. Butanoyl-CoA => Crotonoyl-CoA. Butanoyl-CoA + FAD <=> FADH2 + Crotonoyl-CoA (R01175, EC 1.3.8.7, 1.3.99.-). Catalysed by acyl-CoA dehydrogenase: ambt_06540, ambt_18510; acyl-CoA dehydrogenase: fadE, ambt_03485.
26. Crotonoyl-CoA <=> (S)-3-Hydroxybutanoyl-CoA. (S)-3-Hydroxybutanoyl-CoA <=> Crotonoyl-CoA + H2O (R03026, EC 4.2.1.17). Catalysed by 3-hydroxyacyl-CoA dehydrogenase / enoyl-CoA hydratase / 3-hydroxybutyryl-CoA epimerase: fadJ; 3-hydroxyacyl-CoA dehydrogenase / enoyl-CoA hydratase / 3-hydroxybutyryl-CoA epimerase / enoyl-CoA isomerase: fadB.
27. (S)-3-Hydroxybutanoyl-CoA <=> Acetoacetyl-CoA. (S)-3-Hydroxybutanoyl-CoA + NAD+ <=> Acetoacetyl-CoA + NADH + H+ (R01975, EC 1.1.1.35). Catalysed by 3-hydroxyacyl-CoA dehydrogenase / enoyl-CoA hydratase / 3-hydroxybutyryl-CoA epimerase: fadJ; 3-hydroxyacyl-CoA dehydrogenase / enoyl-CoA hydratase / 3-hydroxybutyryl-CoA epimerase / enoyl-CoA isomerase: fadB; 3-hydroxyacyl-CoA dehydrogenase: ambt_06575.
28. Acetoacetyl-CoA <=> Acetyl-CoA. 2 Acetyl-CoA <=> CoA + Acetoacetyl-CoA (R00238, EC 2.3.1.16, 2.3.1.9). Catalysed by acetyl-CoA C-acetyltransferase: ambt_10270, ambt_06580; acetyl-CoA acyltransferase: ambt_06580, fadI, fadA.

Further reactions
- Hexadecanoic acid <=> Palmitoyl-CoA. ATP + Hexadecanoic acid + CoA <=> AMP + Palmitoyl-CoA + Diphosphate (R01280, EC 6.2.1.3). Catalysed by long-chain-fatty-acid---CoA ligase: ambt_04760, ambt_14855, ambt_06045.
- (S)-3-Hydroxybutanoyl-CoA <=> (R)-3-Hydroxybutanoyl-CoA (R03276, EC 5.1.2.3). Catalysed by 3-hydroxyacyl-CoA dehydrogenase / enoyl-CoA hydratase / 3-hydroxybutyryl-CoA epimerase: fadJ; 3-hydroxyacyl-CoA dehydrogenase / enoyl-CoA hydratase / 3-hydroxybutyryl-CoA epimerase / enoyl-CoA isomerase: fadB.
- cis,cis-3,6-Dodecadienoyl-CoA <=> trans,cis-Lauro-2,6-dienoyl-CoA (R04756, EC 5.3.3.8). Catalysed by 3-hydroxyacyl-CoA dehydrogenase / enoyl-CoA hydratase / 3-hydroxybutyryl-CoA epimerase / enoyl-CoA isomerase: fadB.
- Primary alcohol <=> Aldehyde. Primary alcohol + NAD+ <=> Aldehyde + NADH + H+ (R00623, EC 1.1.1.1). Catalysed by S-(hydroxymethyl)glutathione dehydrogenase / alcohol dehydrogenase: ambt_01940.
- Aldehyde <=> Fatty acid. Aldehyde + NAD+ + H2O <=> Fatty acid + NADH + H+ (R00631, EC 1.2.1.3). Catalysed by aldehyde dehydrogenase (NAD+): ambt_15795.

The pathway described above: Fatty acid degradation - Alteromonas naphthalenivorans
KEGG pathway alt00071
Class: Metabolism > Lipid metabolism

Modules complete in this genome
- beta-Oxidation, acyl-CoA synthesis (M00086)
- beta-Oxidation (M00087)
